Organism: Lonicera japonica
Source: MapMan bin assignment (PLAZA 5.0)

Protein (2):
Lj4A150T39, Lj4A770T65

Regulatory protein (2):
Lj4C880G9, Lj7A344T47

Regulatory protein (4):
Lj5C124T4, Lj8C204G3, Lj9A449T51, Lju41A35T61

Matrix polysaccharide-trafficking kinesin (2):
Lj4A62T63, Lj4C766T11

MapMan bin: Cell wall organisation > cellulose > cellulose synthase complex (CSC) > microtubule-dependent CSC insertion
Identifier: 21.1.1.4
Parent bin: Cell wall organisation > cellulose > cellulose synthase complex (CSC)
Child terms with annotated genes: Cell wall organisation > cellulose > cellulose synthase complex (CSC) > microtubule-dependent CSC insertion > microtubule-interacting protein (CC) (2); Cell wall organisation > cellulose > cellulose synthase complex (CSC) > microtubule-dependent CSC insertion > regulatory protein (CSI) (2); Cell wall organisation > cellulose > cellulose synthase complex (CSC) > microtubule-dependent CSC insertion > regulatory protein (CMU) (4); Cell wall organisation > cellulose > cellulose synthase complex (CSC) > microtubule-dependent CSC insertion > matrix polysaccharide-trafficking kinesin (FRA) (2)
